16bestgem Nannochloropsis gaditana: trans-lycopene biosynthesis II (oxygenic phototrophs and green sulfur bacteria)
Organism: Microchloropsis gaditana
3 reactions and 4 genes.

- 2 geranylgeranyl diphosphate => prephytoene diphosphate + diphosphate in the cytosol. phytoene synthase, encoded by (Naga_100052g15) or (Naga_100046g44).
- 9,15,9'-tri-cis-ζ-carotene <=> 9,9'-di-cis-ζ-carotene in the cytosol. 15-cis-zeta-carotene isomerase, encoded by Naga_100097g2.
- prolycopene => all-trans-lycopene in the cytosol. rxn07343, encoded by Naga_100123g5.